Gut microbiome atlas model msp_0631: Glycolysis / Gluconeogenesis
Organism: unclassified Clostridiales 5 (metagenomic species pangenome msp_0631)
16 reactions.
The model file names no subsystems; reactions are grouped by the subsystem or pathway that their identifiers have in BiGG, VMH, KEGG or MetaCyc, so a group may be only a fragment of its pathway.

1. ATP:oxaloacetate carboxy-lyase (transphosphorylating), EC 4.1.1.49
   ATP + Oxaloacetate + H+ => ADP + CO2 + Phosphoenolpyruvate  (cytosol)

2. ATP:pyruvate O2-phosphotransferase, EC 2.7.1.40
   ADP + Phosphoenolpyruvate => ATP + Pyruvate  (cytosol)

3. (S)-Lactate:NAD+ oxidoreductase, EC 1.1.1.27
   NADH + Pyruvate + H+ => NAD + L-Lactate  (cytosol)

4. pyruvate:ferredoxin 2-oxidoreductase (CoA-acetylating), EC 1.2.7.1
   CoA + Pyruvate + 2 Oxidizedferredoxin => CO2 + Acetyl-CoA + 2 H+ + 2 Reducedferredoxin  (cytosol)

5. acetyl-CoA:enzyme N6-(dihydrolipoyl)lysine S-acetyltransferase, EC 2.3.1.12
   Acetyl-CoA + Dihydrolipoamide <=> CoA + S-Acetyldihydrolipoamide  (cytosol)

6. Ethanol:NADP+ oxidoreductase, EC 1.1.1.2, 1.1.1.71
   NADP + Ethanol <=> NADPH + H+ + Acetaldehyde  (cytosol)

7. Ethanol:NAD+ oxidoreductase, EC 1.1.1.1, 1.1.1.71
   NAD + Ethanol <=> NADH + H+ + Acetaldehyde  (cytosol)

8. alpha-D-Glucose 1-phosphate 1,6-phosphomutase, EC 5.4.2.2, 5.4.2.5
   Glucose-1-phosphate <=> D-glucose-6-phosphate  (cytosol)

9. alpha-D-Glucose 6-phosphate ketol-isomerase, EC 5.1.3.15, 5.3.1.9
   D-glucose-6-phosphate <=> beta-D-Glucose 6-phosphate  (cytosol)

10. beta-D-Glucose 6-phosphate ketol-isomerase, EC 5.3.1.9
   beta-D-Glucose 6-phosphate <=> D-fructose-6-phosphate  (cytosol)

11. D-Glyceraldehyde-3-phosphate ketol-isomerase, EC 5.3.1.1
   Glyceraldehyde3-phosphate <=> Glycerone-phosphate  (cytosol)

12. D-Glyceraldehyde-3-phosphate:NAD+ oxidoreductase(phosphorylating), EC 1.2.1.12, 1.2.1.13, 1.2.1.59
   NAD + Phosphate + Glyceraldehyde3-phosphate <=> NADH + 1,3-Bisphospho-D-glycerate  (cytosol)

13. ATP:3-phospho-D-glycerate 1-phosphotransferase, EC 2.7.2.3
   ADP + 1,3-Bisphospho-D-glycerate => ATP + H+ + 3-Phosphoglycerate  (cytosol)

14. 2-Phospho-D-glycerate 2,3-phosphomutase, EC 5.4.2.1, 5.4.2.4
   2-Phospho-D-glycerate <=> 3-Phosphoglycerate  (cytosol)

15. alpha-D-Glucose 1-epimerase, EC 5.1.3.3
   D-Glucose <=> beta-D-Glucose  (cytosol)

16. ATP:D-glucose 6-phosphotransferase, EC 2.7.1.1, 2.7.1.2
   ATP + beta-D-Glucose => ADP + beta-D-Glucose 6-phosphate  (cytosol)